One subsystem of EMBL GEMs Massilia namucuonensis CGMCC 1 11014, a genome-scale metabolic model of Massilia namucuonensis CGMCC 1 11014: 13 reactions and 2 genes.
The model file names no subsystems; reactions are grouped by the subsystem or pathway that their identifiers have in BiGG, VMH, KEGG or MetaCyc, so a group may be only a fragment of its pathway.

1. FASm220
   3 H+ + (S)-Methylmalonyl-CoA + 2 NADPH + Arachidic acid → CO2 + CoA + H2O + 2 NADP+ + Methyl behenic acid  (cytosol)
   Genes: WP_093554676.1

2. FASm240
   3 H+ + (S)-Methylmalonyl-CoA + 2 NADPH + Methyl behenic acid → CO2 + CoA + H2O + 2 NADP+ + Dimethyl lignoceric acid  (cytosol)
   Genes: WP_093554676.1

3. FASm260
   3 H+ + (S)-Methylmalonyl-CoA + 2 NADPH + Dimethyl lignoceric acid → CO2 + CoA + H2O + 2 NADP+ + Tri-methyl hexacosanoate  (cytosol)
   Genes: WP_093554676.1

4. FASm280
   3 H+ + (S)-Methylmalonyl-CoA + 2 NADPH + Tri-methyl hexacosanoate → CO2 + CoA + H2O + 2 NADP+ + Tetra-methyl octacosanoate  (cytosol)
   Genes: WP_093554676.1

5. PDIMAS
   2 H+ + 2 Tetra-methyl octacosanoate + Phthiocerol A → 2 H2O + Phthiocerol dimycocerosate A (Mtb)  (cytosol)
   Genes: WP_093554694.1

6. GGLUCT2
   5 L Glutamyl L alanine → L-Alanine + 5-Oxoproline  (cytosol)

7. ARACHTA
   Acyl carrier protein + Arachidyl coenzyme A ⇌ CoA + Eicosanoyl-ACP (n-C20:0)  (cytosol)

8. PREPTHS
   14 H+ + 2 Malonyl-CoA + 2 (S)-Methylmalonyl-CoA + 10 NADPH + Eicosanoyl-ACP (n-C20:0) → 2 CO2 + 4 CoA + 5 H2O + 10 NADP+ + Phthiocerol precursor bound ACP  (cytosol)

9. PREPHACPH
   H2O + Phthiocerol precursor bound ACP → Acyl carrier protein + H+ + Phthiocerol precursor  (cytosol)

10. PREPTTA
   Acyl carrier protein + Phthiocerol precursor bound coenzyme A ⇌ CoA + Phthiocerol precursor bound ACP  (cytosol)

11. FACOALPREPH
   ATP + CoA + Phthiocerol precursor → AMP + Diphosphate + Phthiocerol precursor bound coenzyme A  (cytosol)
   Genes: WP_093554694.1

12. PHTHDLS
   H+ + Phthiocerol precursor → CO2 + Phthiodolone  (cytosol)

13. PHTHS
   S-Adenosyl-L-methionine + NADPH + Phthiodolone → S-Adenosyl-L-homocysteine + NADP+ + Phthiocerol A  (cytosol)

Genes: WP_093554694.1, WP_093554676.1

Subsystem: Membrane Metabolism